Dbf4
Organism: Mus musculus (translated from human by orthology)
Evidence: text mining, prediction, high-throughput screens or automatic expansion of pathway diagrams; not curated as such by hand
Identifier: Q9QZ41
Protein name: Protein DBF4 homolog A

Text-mined or predicted regulation:
- Transcription factors without a cited paper, each regulates transcription of Dbf4: Cebpa, Ctcf, Egr1, Ets1, Foxa1, Gata3, Mitf, Stat1 [PAZAR, DoRothEA confidence D]; Tfdp1, Zbtb11, Znf639 [ReMap, DoRothEA confidence D]